Organism: Loa loa. Proteins placed by automatic annotation (unreviewed entries).

Member: diphthine methyl ester synthase (EC 2.1.1.314). Genes: A0A1I7V5T7
  2-[(3S)-amino-3-carboxypropyl]-L-histidyl-[translation elongation factor 2] + 4 S-adenosyl-L-methionine = diphthine methyl ester-[translation elongation factor 2] + 4 S-adenosyl-L-homocysteine + 3 H(+) [RHEA:42652]
Other members. Genes: A0A1I7V6H5, LOAG_07568 (A0A1I7VAH0), A0A1I7VAQ6, LOAG_03903 (A0A1I7VAU8), A0A1I7VBC1, LOAG_00150 (A0A1I7VDS3), A0A1I7VG89, A0A1I7VL77, A0A1I7VLK3, A0A1I7VUC1, LOAG_01808 (A0A1I7VYC8), A0A1I7W0J3

Pathway: glycosylphosphatidylinositol-anchor biosynthesis (glycolipid biosynthesis) in Loa loa.
